Glycine and Serine Metabolism in Labrenzia aggregata RMAR6 6
Subsystem of EMBL GEMs Labrenzia aggregata RMAR6 6, a genome-scale metabolic model of Labrenzia aggregata RMAR6 6. It holds 10 reactions and 18 genes.
The model file names no subsystems; reactions are grouped by the subsystem or pathway that their identifiers have in BiGG, VMH, KEGG or MetaCyc, so a group may be only a fragment of its pathway.

1. D-serine dehydrogenase (DSERDHr)
   NADP+ + D-Serine <-> 2-Aminomalonate semialdehyde + H+ + NADPH  (cytosol)
   Genes: WP_055659098.1

2. L-serine dehydrogenase (LSERDHr), EC 1.1.1.276
   NADP+ + L-Serine <-> 2-Aminomalonate semialdehyde + H+ + NADPH  (cytosol)
   Genes: WP_055659098.1 or WP_077291024.1

3. Glycerate kinase (GLYCK2), EC 2.7.1.31
   ATP + (R)-Glycerate -> D-Glycerate 2-phosphate + ADP + H+  (cytosol)
   Genes: WP_077291860.1

4. Phosphoglycerate dehydrogenase (PGCD), EC 1.1.1.95
   3-Phospho-D-glycerate + NAD+ -> 3-Phosphohydroxypyruvate + H+ + NADH  (cytosol)
   Genes: WP_023000587.1 or WP_023003430.1 or WP_062489886.1 or WP_077294005.1

5. Phosphoserine transaminase (PSERT), EC 2.6.1.52
   3-Phosphohydroxypyruvate + L-Glutamate -> 2-Oxoglutarate + O-Phospho-L-serine  (cytosol)
   Genes: WP_023003431.1

6. Phosphoserine phosphatase (L-serine) (PSP_L), EC 3.1.3.3
   H2O + O-Phospho-L-serine -> Phosphate + L-Serine  (cytosol)
   Genes: WP_075281550.1 or WP_077292366.1

7. Glycine hydroxymethyltransferase, reversible (GHMT2r), EC 2.1.2.1
   L-Serine + 5,6,7,8-Tetrahydrofolate <-> Glycine + H2O + 5,10-Methylenetetrahydrofolate  (cytosol)
   Genes: WP_031270645.1

8. Glycine C-acetyltransferase (GLYAT), EC 2.3.1.37
   Acetyl-CoA + Glycine <-> L-2-Amino-3-oxobutanoate + CoA  (cytosol)
   Genes: WP_077290152.1 or WP_077293021.1

9. L-serine deaminase (SERD_L), EC 4.3.1.19
   L-Serine -> Ammonium + Pyruvate  (cytosol)
   Genes: WP_075284318.1 or WP_077290267.1 or WP_077292023.1 or WP_077292885.1

10. L-threonine dehydrogenase (THRD), EC 1.1.1.103
   NAD+ + L-Threonine -> L-2-Amino-3-oxobutanoate + H+ + NADH  (cytosol)
   Genes: WP_062489103.1

Genes: WP_055659098.1, WP_031270645.1, WP_077290152.1, WP_077293021.1, WP_077291860.1, WP_077291024.1, WP_023000587.1, WP_023003430.1, WP_062489886.1, WP_077294005.1, WP_023003431.1, WP_075281550.1, WP_077292366.1, WP_075284318.1, WP_077290267.1, WP_077292023.1, WP_077292885.1, WP_062489103.1